Organism: Aestuariivirga litoralis. Proteins placed by automatic annotation (unreviewed entries).

Other members. Genes: DK847_09495 (A0A2W2BB89)

Pathway: Calvin cycle (carbohydrate biosynthesis) in Aestuariivirga litoralis.
